Organism: Candidatus Finniella inopinata. Proteins placed by automatic annotation (unreviewed entries).

Member: apolipoprotein N-acyltransferase (EC 2.3.1.269). Genes: lnt (EQU50_04295, A0A4Q7DHH2)
  N-terminal S-1,2-diacyl-sn-glyceryl-L-cysteinyl-[lipoprotein] + a glycerophospholipid = N-acyl-S-1,2-diacyl-sn-glyceryl-L-cysteinyl-[lipoprotein] + a 2-acyl-sn-glycero-3-phospholipid + H(+) [RHEA:48228]

Pathway: lipoprotein biosynthesis (N-acyl transfer) (protein modification) in Candidatus Finniella inopinata.
